A KEGG organism pathway
Organism: Mus pahari (shrew mouse) (Eukaryotes > Animals > Mammals > Rodents)
The steps and any description are KEGG's general ones. This genome's genes are matched to them by orthology.

## Reaction sequence 1
1) L-Glutamate => gamma-L-Glutamyl-L-cysteine. ATP + L-Glutamate + L-Cysteine <=> ADP + Orthophosphate + gamma-L-Glutamyl-L-cysteine (R00894, EC 6.3.2.2). Catalysed by glutamate---cysteine ligase catalytic subunit: Gclc (110327193); glutamate---cysteine ligase regulatory subunit: Gclm (110320336).
2) gamma-L-Glutamyl-L-cysteine => Glutathione. ATP + gamma-L-Glutamyl-L-cysteine + Glycine <=> ADP + Orthophosphate + Glutathione (R00497, EC 6.3.2.3). Catalysed by glutathione synthase: Gss (110318605).

## Further reactions
  gamma-L-Glutamyl-L-cysteine => L-Cysteine + 5-Oxoproline. gamma-L-Glutamyl-L-cysteine <=> 5-Oxoproline + L-Cysteine (R02743, EC 4.3.2.9). Catalysed by gamma-glutamylcyclotransferase: Ggct (110316963).
  5-Oxoproline => L-Glutamate. ATP + 5-Oxoproline + 2 H2O <=> ADP + Orthophosphate + L-Glutamate (R00251, EC 3.5.2.9). Catalysed by 5-oxoprolinase (ATP-hydrolysing): Oplah (110334755).
  NADPH + Glutathione disulfide => NADP+ + Glutathione. 2 Glutathione + NADP+ <=> Glutathione disulfide + NADPH + H+ (R00115, EC 1.8.1.7). Catalysed by glutathione reductase (NADPH): Gsr (110336357).
  Glutathione => Glutathione disulfide. Hydrogen peroxide + 2 Glutathione <=> Glutathione disulfide + 2 H2O (R00274, EC 1.11.1.9). Catalysed by glutathione peroxidase: Gpx2 (110324341), Gpx1 (110327909), Gpx6 (110334041), Gpx7 (110323454), Gpx5 (110333985), Gpx3 (110332058), Gpx8 (110329021).
  Glutathione => Cys-Gly + L-Glutamate. Glutathione + H2O <=> Cys-Gly + L-Glutamate (R00494, EC 3.4.19.13). Catalysed by gamma-glutamyltranspeptidase / glutathione hydrolase: Ggt6 (110332670), Ggt7 (110317825); gamma-glutamyltranspeptidase / glutathione hydrolase / leukotriene-C4 hydrolase: Ggt1 (110326963), Ggt5 (110326989).
  Cys-Gly => Glycine + L-Cysteine. Cys-Gly + H2O <=> L-Cysteine + Glycine (R00899, EC 3.4.11.1, 3.4.11.2). Catalysed by aminopeptidase N: Anpep (110328996); cytosol aminopeptidase: Lap3 (110330274).
  Glutathione + L-Amino acid => (5-L-Glutamyl)-L-amino acid + Cys-Gly. Glutathione + L-Amino acid <=> Cys-Gly + (5-L-Glutamyl)-L-amino acid (R01262, EC 2.3.2.2). Catalysed by gamma-glutamyltranspeptidase / glutathione hydrolase: Ggt6, Ggt7; gamma-glutamyltranspeptidase / glutathione hydrolase / leukotriene-C4 hydrolase: Ggt1, Ggt5.
  (5-L-Glutamyl)-L-amino acid <=> 5-Oxoproline + L-Amino acid (R03749, EC 4.3.2.9). Catalysed by gamma-glutamylcyclotransferase: Ggct.
  Glutathione => Glutathione disulfide. Insulin + 2 Glutathione <=> Reduced insulin + Glutathione disulfide (R02824, EC 1.8.4.2). Catalysed by protein-disulfide reductase (glutathione): Txndc12 (110323125).
  Glutathione => Glutathione disulfide. Lipid hydroperoxide + 2 Glutathione <=> Lipid + Glutathione disulfide + 2 H2O (R03167, EC 1.11.1.12). Catalysed by phospholipid-hydroperoxide glutathione peroxidase: Gpx4 (110326696).
  RX + Glutathione => R-S-Glutathione. RX + Glutathione <=> Halide + R-S-Glutathione (R03522, EC 2.5.1.18). Catalysed by glutathione S-transferase: Gsto2 (110317390), Gsto1 (110317397), 110320222, 110319755, Mgst3 (110322363), 110320468, 110320060, 110320061, 110320062, 110320064, Mgst1 (110316996), Mgst2 (110320770), 110322134, 110322139, Gstm3 (110319963), 110326404, 110326405, 110326406, 110327672, 110328389, 110326652; prostaglandin-H2 D-isomerase / glutathione transferase: Hpgds (110317199), synthase; glutathione S-transferase kappa 1: Gstk1 (110317036); glutathione S-transferase P: 110335587, 110328983, 110332920; glutathione transferase: Lancl1 (110321559).
  R-S-Glutathione => R-S-Cysteinylglycine + L-Glutamate. R-S-Glutathione + H2O <=> R-S-Cysteinylglycine + L-Glutamate (R03916, EC 2.3.2.2). Catalysed by gamma-glutamyltranspeptidase / glutathione hydrolase: Ggt6, Ggt7; gamma-glutamyltranspeptidase / glutathione hydrolase / leukotriene-C4 hydrolase: Ggt1, Ggt5.
  R-S-Cysteinylglycine => S-Substituted L-cysteine + Glycine. R-S-Cysteinylglycine + H2O <=> S-Substituted L-cysteine + Glycine (R04951, EC 3.4.11.1, 3.4.11.2). Catalysed by aminopeptidase N: Anpep; cytosol aminopeptidase: Lap3.
  S-Substituted L-cysteine + Acetyl-CoA => S-Substituted N-acetyl-L-cysteine. Acetyl-CoA + S-Substituted L-cysteine <=> CoA + S-Substituted N-acetyl-L-cysteine (R04950, EC 2.3.1.80). Catalysed by N-acetyltransferase 8: 110317113, 110317171, 110316573, Nat8 (110316574), 110317018, 110317030.
  Glutathione => Glutathione disulfide. Protein dithiol + Glutathione disulfide <=> Protein disulfide + 2 Glutathione (R03915, EC 1.8.4.2). Catalysed by protein-disulfide reductase (glutathione): Txndc12.
  Glutathione <=> Cys-Gly + 5-Oxoproline (R11861, EC 4.3.2.7). Catalysed by glutathione-specific gamma-glutamylcyclotransferase: Chac1 (110319367), Chac2 (110330760).
  Glutathione => Glutathione disulfide. 2 Glutathione + ROOH <=> Glutathione disulfide + H2O + ROH (R12578, EC 1.11.1.27). Catalysed by peroxiredoxin 6: Prdx6 (110321716).
  Spermidine => Spermine. S-Adenosylmethioninamine + Spermidine <=> 5'-Methylthioadenosine + Spermine (R02869, EC 2.5.1.22). Catalysed by spermine synthase: 110326795, Sms (110313434).
  Tryparedoxin => Tryparedoxin disulfide. 2'-Deoxyribonucleoside diphosphate + Tryparedoxin disulfide + H2O <=> Ribonucleoside diphosphate + Tryparedoxin (R08363, EC 1.17.4.1). Catalysed by ribonucleoside-diphosphate reductase subunit M1: Rrm1 (110332415); ribonucleoside-diphosphate reductase subunit M2: Rrm2 (110324512), Rrm2b (110334944).
  Trypanothione => Trypanothione disulfide. 2'-Deoxyribonucleoside diphosphate + Trypanothione disulfide + H2O <=> Ribonucleoside diphosphate + Trypanothione (R08364, EC 1.17.4.1). Catalysed by ribonucleoside-diphosphate reductase subunit M1: Rrm1; ribonucleoside-diphosphate reductase subunit M2: Rrm2, Rrm2b.
  NADP+ => NADPH. Isocitrate + NADP+ <=> 2-Oxoglutarate + CO2 + NADPH + H+ (R00267, EC 1.1.1.42). Catalysed by isocitrate dehydrogenase: Idh1 (110322685), Idh2 (110316662).
  NADP+ => NADPH. 6-Phospho-D-gluconate + NADP+ <=> D-Ribulose 5-phosphate + CO2 + NADPH + H+ (R01528, EC 1.1.1.44). Catalysed by 6-phosphogluconate dehydrogenase: Pgd (110322749).
  NADP+ => NADPH. beta-D-Glucose 6-phosphate + NADP+ <=> D-Glucono-1,5-lactone 6-phosphate + NADPH + H+ (R02736, EC 1.1.1.363, 1.1.1.49). Catalysed by glucose-6-phosphate 1-dehydrogenase: G6pd (110313463), 110330658.
  L-Ornithine => Putrescine. L-Ornithine <=> Putrescine + CO2 (R00670, EC 4.1.1.17). Catalysed by ornithine decarboxylase: 110320145, 110323716, Odc1 (110324234).
  Putrescine => Spermidine. S-Adenosylmethioninamine + Putrescine <=> 5'-Methylthioadenosine + Spermidine (R01920, EC 2.5.1.16). Catalysed by spermidine synthase: Srm (110323142).
  Cadaverine => Aminopropylcadaverine. S-Adenosylmethioninamine + Cadaverine <=> 5'-Methylthioadenosine + Aminopropylcadaverine (R08359, EC 2.5.1.16). Catalysed by spermidine synthase: Srm.

Name of this pathway: Glutathione metabolism - Mus pahari (shrew mouse)
KEGG pathway mpah00480
Class: Metabolism > Metabolism of other amino acids

## Modules complete in this genome
  Glutathione biosynthesis, glutamate => glutathione (M00118)
